Pathway: Biosynthesis of siderophore group nonribosomal peptides - Azoarcus sp. DD4
KEGG pathway azr01053
Organism: Azoarcus sp. DD4 (Prokaryotes > Bacteria > Betaproteobacteria > Azoarcus)
Derived from the reference map by orthology, which does not show that the pathway is active here.
Class: Metabolism > Metabolism of terpenoids and polyketides

Reactions
Chorismate <=> Isochorismate (R01717, EC 5.4.4.2). Catalysed by isochorismate synthase: CJ010_17915.
Isochorismate => (2S,3S)-2,3-Dihydro-2,3-dihydroxybenzoate. Isochorismate + H2O <=> (2S,3S)-2,3-Dihydro-2,3-dihydroxybenzoate + Pyruvate (R03037, EC 3.3.2.1). Catalysed by bifunctional isochorismate lyase / aryl carrier protein: CJ010_17905.
(2S,3S)-2,3-Dihydro-2,3-dihydroxybenzoate => 2,3-Dihydroxybenzoate. (2S,3S)-2,3-Dihydro-2,3-dihydroxybenzoate + NAD+ <=> 2,3-Dihydroxybenzoate + NADH + H+ (R01505, EC 1.3.1.28). Catalysed by 2,3-dihydro-2,3-dihydroxybenzoate dehydrogenase: CJ010_17890.
2,3-Dihydroxybenzoate => Enterochelin. 6 ATP + 3 2,3-Dihydroxybenzoate + 3 L-Serine <=> Enterochelin + 6 AMP + 6 Diphosphate (R07644, EC 6.3.2.14). Catalysed by bifunctional isochorismate lyase / aryl carrier protein: CJ010_17905; 2,3-dihydroxybenzoate---[aryl-carrier protein] ligase: CJ010_17910.
